phaeogem Schizocladia ischiensis: TCA cycle VI (Helicobacter)
Organism: Schizocladia ischiensis
4 reactions and 12 genes.

reaction | equation | compartment | EC | gene rule | PMID
Citrate oxaloacetate-lyase ((pro-3S)-CH2COO- -> acetyl-CoA) | acetyl-CoA + H2O + oxaloacetate -> H+ + citrate + coenzyme A | cytosol | - | S_ischiensis_contig22_6588_1 | -
(S)-Malate hydro-lyase | (S)-malate <-> fumarate + H2O | cytosol | - | (S_ischiensis_contig25_7756_1) or (S_ischiensis_contig33_10501_1) or (S_ischiensis_contig36_11040_1) or (S_ischiensis_contig46_13379_1) or (S_ischiensis_contig36_11042_1) | -
FRD | a menaquinol + fumarate <-> a menaquinone + succinate | cytosol | - | (S_ischiensis_contig9_20387_1) or (S_ischiensis_contig6_16532_1) or (S_ischiensis_contig14_3239_1) or (S_ischiensis_contig7_18152_1) or (S_ischiensis_contig30_9719_1) | -
IDH (ambiguous) | D-threo-isocitrate + NADP+ <-> 2-oxoglutarate + CO2 + NADPH | cytosol | - | S_ischiensis_contig3_9461_1 | -

Genes: S_ischiensis_contig22_6588_1, S_ischiensis_contig25_7756_1, S_ischiensis_contig33_10501_1, S_ischiensis_contig36_11040_1, S_ischiensis_contig46_13379_1, S_ischiensis_contig36_11042_1, S_ischiensis_contig3_9461_1, S_ischiensis_contig9_20387_1, S_ischiensis_contig6_16532_1, S_ischiensis_contig14_3239_1, S_ischiensis_contig7_18152_1, S_ischiensis_contig30_9719_1